One subsystem of 16bestgem Ectocarpus crouaniorum 2c MALE, a genome-scale metabolic model of Ectocarpus crouaniorum: 21 reactions and 102 genes.

reaction | equation | compartment | EC | gene rule | PMID
ALANINE--TRNA-LIGASE-RXN | a tRNAAla + L-alanine + ATP → an L-alanyl-[tRNAAla] + diphosphate + AMP | cytosol | - | (E_crouaniorum_2c_M_contig4_12100_1) or (E_crouaniorum_2c_M_contig7_16191_1) or (E_crouaniorum_2c_M_contig12_2119_1) or (E_crouaniorum_2c_M_contig16_3381_1) or (E_crouaniorum_2c_M_contig18_4353_1) | -
ARGININE--TRNA-LIGASE-RXN | a tRNAArg + L-arginine + ATP → an L-arginyl-[tRNAArg] + diphosphate + AMP | cytosol | - | (E_crouaniorum_2c_M_contig17_3921_1) or (E_crouaniorum_2c_M_contig22_6470_1) or (E_crouaniorum_2c_M_contig18_3994_1) or (E_crouaniorum_2c_M_contig6_15520_1) | -
ASPARAGINE--TRNA-LIGASE-RXN | tRNAAsn + L-asparagine + ATP → an L-asparaginyl-[tRNAAsn] + diphosphate + AMP | cytosol | - | (E_crouaniorum_2c_M_contig7_16191_1) or (E_crouaniorum_2c_M_contig6_15354_1) or (E_crouaniorum_2c_M_contig6_15354_1 and E_crouaniorum_2c_M_contig7_16191_1) | -
ASPARTATE--TRNA-LIGASE-RXN | tRNAasp + L-aspartate + ATP → an L-aspartyl-[tRNAasp] + diphosphate + AMP | cytosol | - | (E_crouaniorum_2c_M_contig3_9155_1) or (E_crouaniorum_2c_M_contig39_11488_1) or (E_crouaniorum_2c_M_contig21_6116_1) or (E_crouaniorum_2c_M_contig22_6729_1 and E_crouaniorum_2c_M_contig2_4938_1) or (E_crouaniorum_2c_M_contig21_6116_1 and E_crouaniorum_2c_M_contig22_6729_1 and E_crouaniorum_2c_M_contig2_4938_1) | -
CYSTEINE--TRNA-LIGASE-RXN | a tRNACys + L-cysteine + ATP → an L-cysteinyl-[tRNACys] + diphosphate + AMP | cytosol | - | (E_crouaniorum_2c_M_contig1_148_1) or (E_crouaniorum_2c_M_contig4_11819_1) or (E_crouaniorum_2c_M_contig11_1798_1) or (E_crouaniorum_2c_M_contig4_12155_1) or (E_crouaniorum_2c_M_contig18_4242_1) or (E_crouaniorum_2c_M_contig9_17518_1) or (E_crouaniorum_2c_M_contig24_7387_1) or (E_crouaniorum_2c_M_contig24_7387_1 and E_crouaniorum_2c_M_contig9_17518_1) or (E_crouaniorum_2c_M_contig39_11493_1) or (E_crouaniorum_2c_M_contig6_15691_1) | -
Glutamate--tRNA ligase | a tRNAglu + L-glutamate + ATP → an L-glutamyl-[tRNAGlu] + diphosphate + AMP | cytosol | - | (E_crouaniorum_2c_M_contig7_16189_1) or (E_crouaniorum_2c_M_contig20_5906_1) or (E_crouaniorum_2c_M_contig4_12155_1) or (E_crouaniorum_2c_M_contig17_3869_1) or (E_crouaniorum_2c_M_contig9_17483_1) or (E_crouaniorum_2c_M_contig21_6383_1) or (E_crouaniorum_2c_M_contig20_5940_1) or (E_crouaniorum_2c_M_contig28_8214_1) or (E_crouaniorum_2c_M_contig22_6707_1 and E_crouaniorum_2c_M_contig12_2195_1) | -
GlnRS | a tRNAGln + L-glutamine + ATP → an L-glutaminyl-[tRNAGln] + diphosphate + AMP | cytosol | - | (E_crouaniorum_2c_M_contig28_8214_1) or (E_crouaniorum_2c_M_contig31_9821_1 and E_crouaniorum_2c_M_contig31_9819_1 and E_crouaniorum_2c_M_contig2_5579_1 and E_crouaniorum_2c_M_contig12_2112_1) or (E_crouaniorum_2c_M_contig83_17149_1) or (E_crouaniorum_2c_M_contig20_5940_1) or (E_crouaniorum_2c_M_contig33_10177_1) or (E_crouaniorum_2c_M_contig4_12155_1) or (E_crouaniorum_2c_M_contig11_1798_1) or (E_crouaniorum_2c_M_contig12_2112_1) or (E_crouaniorum_2c_M_contig2_5579_1) or (E_crouaniorum_2c_M_contig31_9819_1) or (E_crouaniorum_2c_M_contig31_9821_1) or (E_crouaniorum_2c_M_contig1_148_1) | -
GLYCINE--TRNA-LIGASE-RXN | ATP + a tRNAGly + glycine → a glycyl-[tRNAGly] + diphosphate + AMP | cytosol | - | (E_crouaniorum_2c_M_contig9_17621_1) or (E_crouaniorum_2c_M_contig9_17622_1) or (E_crouaniorum_2c_M_contig3_8876_1) or (E_crouaniorum_2c_M_contig16_3403_1) | -
HISTIDINE--TRNA-LIGASE-RXN | a tRNAHis + L-histidine + ATP → an L-histidyl-[tRNAHis] + diphosphate + AMP | cytosol | - | (E_crouaniorum_2c_M_contig21_6278_1) or (E_crouaniorum_2c_M_contig5_14202_1) or (E_crouaniorum_2c_M_contig9_17660_1) | -
ISOLEUCINE--TRNA-LIGASE-RXN | a tRNAIle + L-isoleucine + ATP → an L-isoleucyl-[tRNAIle] + diphosphate + AMP | cytosol | - | (E_crouaniorum_2c_M_contig1_170_1) or (E_crouaniorum_2c_M_contig28_8358_1) or (E_crouaniorum_2c_M_contig83_17148_1) or (E_crouaniorum_2c_M_contig16_3516_1) or (E_crouaniorum_2c_M_contig2_5529_1) or (E_crouaniorum_2c_M_contig2_5530_1) or (E_crouaniorum_2c_M_contig2_5530_1 and E_crouaniorum_2c_M_contig2_5529_1) or (E_crouaniorum_2c_M_contig6_15337_1) or (E_crouaniorum_2c_M_contig83_17159_1) or (E_crouaniorum_2c_M_contig83_17149_1) | -
L-leucine:tRNALeu ligase (AMP-forming) | a tRNALeu + L-leucine + ATP → an L-leucyl-[tRNALeu] + diphosphate + AMP | cytosol | - | (E_crouaniorum_2c_M_contig1_144_1) or (E_crouaniorum_2c_M_contig83_17149_1) | -
L-lysine-transfer RNA ligase | L-lysine + a tRNALys + ATP → an L-lysyl-[tRNALys] + diphosphate + AMP | cytosol | - | (E_crouaniorum_2c_M_contig18_4242_1) or (E_crouaniorum_2c_M_contig25_7588_1) or (E_crouaniorum_2c_M_contig30_9440_1) or (E_crouaniorum_2c_M_contig104_1389_1) or (E_crouaniorum_2c_M_contig30_9439_1) | -
L-methionine:tRNAMet ligase (AMP-forming) | elongator tRNAMet + ATP + L-methionine → an L-methionyl-[elongator tRNAMet] + diphosphate + AMP | cytosol | - | (E_crouaniorum_2c_M_contig6_15438_1) or (E_crouaniorum_2c_M_contig3_8723_1) or (E_crouaniorum_2c_M_contig24_7160_1) or (E_crouaniorum_2c_M_contig7_16158_1) or (E_crouaniorum_2c_M_contig3_8819_1) or (E_crouaniorum_2c_M_contig17_3878_1) or (E_crouaniorum_2c_M_contig7_16422_1) or (E_crouaniorum_2c_M_contig16_3483_1) or (E_crouaniorum_2c_M_contig41_12425_1) or (E_crouaniorum_2c_M_contig45_13033_1) | -
L-phenylalanine:tRNAPhe ligase (AMP-forming) | a tRNAPhe + L-phenylalanine + ATP → an L-phenylalanyl-[tRNAPhe] + diphosphate + AMP | cytosol | - | (E_crouaniorum_2c_M_contig2_5214_1) or (E_crouaniorum_2c_M_contig31_9642_1) or (E_crouaniorum_2c_M_contig41_12514_1) or (E_crouaniorum_2c_M_contig11_1528_1) or (E_crouaniorum_2c_M_contig21_6362_1) or (E_crouaniorum_2c_M_contig2_5033_1) or (E_crouaniorum_2c_M_contig6_15289_1) | -
L-proline:tRNAPro ligase (AMP-forming) | a tRNAPro + L-proline + ATP → an L-prolyl-[tRNAPro] + diphosphate + AMP | cytosol | - | (E_crouaniorum_2c_M_contig7_16189_1) or (E_crouaniorum_2c_M_contig28_8214_1) or (E_crouaniorum_2c_M_contig3_8819_1) or (E_crouaniorum_2c_M_contig17_3869_1) or (E_crouaniorum_2c_M_contig20_5906_1) or (E_crouaniorum_2c_M_contig9_17483_1) or (E_crouaniorum_2c_M_contig5_14346_1) or (E_crouaniorum_2c_M_contig21_6383_1) or (E_crouaniorum_2c_M_contig33_10221_1) or (E_crouaniorum_2c_M_contig22_6707_1 and E_crouaniorum_2c_M_contig12_2195_1) | -
RXN-16165 | initiator tRNAMet + L-methionine + ATP → an L-methionyl-[initiator tRNAMet] + diphosphate + AMP | cytosol | - | (E_crouaniorum_2c_M_contig6_15438_1) or (E_crouaniorum_2c_M_contig24_7160_1) or (E_crouaniorum_2c_M_contig3_8723_1) or (E_crouaniorum_2c_M_contig7_16158_1) or (E_crouaniorum_2c_M_contig3_8819_1) or (E_crouaniorum_2c_M_contig17_3878_1) or (E_crouaniorum_2c_M_contig7_16422_1) or (E_crouaniorum_2c_M_contig16_3483_1) or (E_crouaniorum_2c_M_contig41_12425_1) or (E_crouaniorum_2c_M_contig45_13033_1) | -
L-serine:tRNASer ligase (AMP-forming) | L-serine + ATP + a tRNAser → an L-seryl-[tRNAser] + diphosphate + AMP | cytosol | - | (E_crouaniorum_2c_M_contig18_4242_1) or (E_crouaniorum_2c_M_contig3_9119_1) or (E_crouaniorum_2c_M_contig63_15936_1) or (E_crouaniorum_2c_M_contig24_7387_1) or (E_crouaniorum_2c_M_contig3_9118_1) or (E_crouaniorum_2c_M_contig9_17518_1) or (E_crouaniorum_2c_M_contig28_8214_1) or (E_crouaniorum_2c_M_contig3_9118_1 and E_crouaniorum_2c_M_contig3_9119_1) or (E_crouaniorum_2c_M_contig24_7387_1 and E_crouaniorum_2c_M_contig9_17518_1) or (E_crouaniorum_2c_M_contig5_13806_1) | -
L-threonine:tRNAThr ligase (AMP-forming) | a tRNAThr + L-threonine + ATP → an L-threonyl-[tRNAThr] + diphosphate + AMP | cytosol | - | (E_crouaniorum_2c_M_contig24_7387_1 and E_crouaniorum_2c_M_contig9_17518_1) or (E_crouaniorum_2c_M_contig18_4242_1) or (E_crouaniorum_2c_M_contig2_5714_1) or (E_crouaniorum_2c_M_contig13_2579_1) or (E_crouaniorum_2c_M_contig3_9242_1) or (E_crouaniorum_2c_M_contig39_11582_1) or (E_crouaniorum_2c_M_contig81_17111_1) or (E_crouaniorum_2c_M_contig19_4865_1) or (E_crouaniorum_2c_M_contig9_17518_1) or (E_crouaniorum_2c_M_contig24_7387_1) or (E_crouaniorum_2c_M_contig39_11581_1) | -
L-tryptophan-tRNATrp ligase (AMP-forming) | L-tryptophan + a tRNATrp + ATP → AMP + diphosphate + an L-tryptophanyl-[tRNATrp] | cytosol | - | (E_crouaniorum_2c_M_contig3_8790_1) or (E_crouaniorum_2c_M_contig7_16273_1) or (E_crouaniorum_2c_M_contig11_1586_1) | -
L-tyrosine:tRNATyr ligase (AMP-forming) | a tRNATyr + L-tyrosine + ATP → an L-tyrosyl-[tRNATyr] + diphosphate + AMP | cytosol | - | (E_crouaniorum_2c_M_contig16_3483_1) or (E_crouaniorum_2c_M_contig11_1441_1) or (E_crouaniorum_2c_M_contig24_7387_1) or (E_crouaniorum_2c_M_contig9_17518_1) or (E_crouaniorum_2c_M_contig23_7027_1) or (E_crouaniorum_2c_M_contig47_13307_1) or (E_crouaniorum_2c_M_contig7_16422_1) or (E_crouaniorum_2c_M_contig45_13033_1) or (E_crouaniorum_2c_M_contig18_4242_1) or (E_crouaniorum_2c_M_contig17_3878_1) or (E_crouaniorum_2c_M_contig6_15438_1) or (E_crouaniorum_2c_M_contig16_3483_1 and E_crouaniorum_2c_M_contig17_3878_1) or (E_crouaniorum_2c_M_contig24_7387_1 and E_crouaniorum_2c_M_contig9_17518_1) or (E_crouaniorum_2c_M_contig45_13033_1 and E_crouaniorum_2c_M_contig7_16422_1) | -
L-valine:tRNAVal ligase (AMP-forming) | a tRNAVal + L-valine + ATP → an L-valyl-[tRNAVal] + diphosphate + AMP | cytosol | - | (E_crouaniorum_2c_M_contig1_508_1) or (E_crouaniorum_2c_M_contig4_12100_1) or (E_crouaniorum_2c_M_contig14_2670_1) or (E_crouaniorum_2c_M_contig24_7387_1 and E_crouaniorum_2c_M_contig9_17518_1) or (E_crouaniorum_2c_M_contig3_8917_1) or (E_crouaniorum_2c_M_contig83_17149_1) or (E_crouaniorum_2c_M_contig1_640_1) or (E_crouaniorum_2c_M_contig24_7387_1) or (E_crouaniorum_2c_M_contig9_17518_1) or (E_crouaniorum_2c_M_contig18_4242_1) or (E_crouaniorum_2c_M_contig11_1679_1) or (E_crouaniorum_2c_M_contig23_7027_1) or (E_crouaniorum_2c_M_contig1_504_1) or (E_crouaniorum_2c_M_contig53_14702_1) | -

Subsystem: tRNA charging